Porphyrin metabolism - Paraburkholderia aromaticivorans
KEGG pathway parb00860
Organism: Paraburkholderia aromaticivorans (Prokaryotes > Bacteria > Betaproteobacteria > Paraburkholderia)
The steps and any description are KEGG's general ones. This genome's genes are matched to them by orthology.
Class: Metabolism > Metabolism of cofactors and vitamins

Heme biosynthesis, plants and bacteria, glutamate => heme (module M00121, complete in this genome)
1. L-Glutamate => L-Glutamyl-tRNA(Glu). tRNA(Glu) + L-Glutamate + ATP <=> L-Glutamyl-tRNA(Glu) + Diphosphate + AMP (R05578, EC 6.1.1.17). Catalysed by glutamyl-tRNA synthetase: CJU94_12650.
2. L-Glutamyl-tRNA(Glu) => (S)-4-Amino-5-oxopentanoate. L-Glutamyl-tRNA(Glu) + NADPH + H+ <=> (S)-4-Amino-5-oxopentanoate + tRNA(Glu) + NADP+ (R04109, EC 1.2.1.70). Catalysed by glutamyl-tRNA reductase: CJU94_07345.
3. (S)-4-Amino-5-oxopentanoate => 5-Aminolevulinate. 5-Aminolevulinate <=> (S)-4-Amino-5-oxopentanoate (R02272, EC 5.4.3.8). Catalysed by glutamate-1-semialdehyde 2,1-aminomutase: hemL (CJU94_09465).
4. 5-Aminolevulinate => Porphobilinogen. 2 5-Aminolevulinate <=> Porphobilinogen + 2 H2O (R00036, EC 4.2.1.24). Catalysed by porphobilinogen synthase: CJU94_06870.
5. Porphobilinogen => Hydroxymethylbilane. 4 Porphobilinogen + H2O <=> Hydroxymethylbilane + 4 Ammonia (R00084, EC 2.5.1.61). Catalysed by hydroxymethylbilane synthase: CJU94_00850.
6. Hydroxymethylbilane => Uroporphyrinogen III. Hydroxymethylbilane <=> Uroporphyrinogen III + H2O (R03165, EC 4.2.1.75). Catalysed by uroporphyrinogen III methyltransferase / synthase: CJU94_00845.
7. Uroporphyrinogen III => Coproporphyrinogen III. Uroporphyrinogen III <=> Coproporphyrinogen III + 4 CO2 (R03197, EC 4.1.1.37). Catalysed by uroporphyrinogen decarboxylase: CJU94_05740.
8. Coproporphyrinogen III => Protoporphyrinogen IX. Coproporphyrinogen III + Oxygen <=> Protoporphyrinogen IX + 2 CO2 + 2 H2O (R03220, EC 1.3.3.3). Catalysed by coproporphyrinogen III oxidase: CJU94_18770. Alternatively: Coproporphyrinogen III + 2 S-Adenosyl-L-methionine <=> Protoporphyrinogen IX + 2 CO2 + 2 L-Methionine + 2 5'-Deoxyadenosine (R06895, EC 1.3.98.3). Catalysed by oxygen-independent coproporphyrinogen III oxidase: hemN (CJU94_09360).
9. Protoporphyrinogen IX => Protoporphyrin. Protoporphyrinogen IX + 3 Acceptor <=> Protoporphyrin + 3 Reduced acceptor (R12605, EC 1.3.99.-). Catalysed by protoporphyrinogen IX oxidase: CJU94_08075.
10. Protoporphyrin => Heme. Protoporphyrin + Fe2+ <=> Heme + 2 H+ (R00310, EC 4.98.1.1). Catalysed by protoporphyrin/coproporphyrin ferrochelatase: CJU94_02575.

Cobalamin biosynthesis, cobyrinate a,c-diamide => cobalamin (module M00122, complete in this genome)
1. Cob(II)yrinate a,c diamide => Adenosyl cobyrinate a,c diamide. 2 ATP + 2 Cob(II)yrinate a,c diamide + [Reduced NADPH---hemoprotein reductase] <=> 2 Triphosphate + 2 Adenosyl cobyrinate a,c diamide + [Oxidized NADPH---hemoprotein reductase] (R12184, EC 2.5.1.17). Catalysed by cob(I)alamin adenosyltransferase: CJU94_02630; cob(I)alamin adenosyltransferase: cobO (CJU94_21275).
2. Adenosyl cobyrinate a,c diamide => Adenosyl cobyrinate hexaamide. Adenosyl cobyrinate a,c diamide + 4 L-Glutamine + 4 ATP + 4 H2O <=> Adenosyl cobyrinate hexaamide + 4 L-Glutamate + 4 Orthophosphate + 4 ADP (R05225, EC 6.3.5.10). Catalysed by adenosylcobyric acid synthase: CJU94_01255.
3. Adenosyl cobyrinate hexaamide => Adenosyl cobinamide. ATP + Adenosyl cobyrinate hexaamide + (R)-1-Aminopropan-2-ol <=> ADP + Orthophosphate + Adenosyl cobinamide (R07302, EC 6.3.1.10). Catalysed by cobalamin biosynthesis protein CobC: CJU94_01270; adenosylcobinamide-phosphate synthase: CJU94_10075, CJU94_01265.
4. Adenosyl cobinamide => Adenosyl cobinamide phosphate. Adenosyl cobinamide + ATP <=> Adenosyl cobinamide phosphate + ADP (R05221, EC 2.7.1.156). Catalysed by adenosylcobinamide kinase / adenosylcobinamide-phosphate guanylyltransferase: CJU94_01260. Alternatively: Adenosyl cobinamide + GTP <=> Adenosyl cobinamide phosphate + GDP (R06558, EC 2.7.1.156). Catalysed by adenosylcobinamide kinase / adenosylcobinamide-phosphate guanylyltransferase: CJU94_01260.
  Alternative to steps 3-4: Adenosyl cobyrinate hexaamide => Adenosyl cobinamide phosphate. Adenosyl cobyrinate hexaamide + D-1-Aminopropan-2-ol O-phosphate + ATP <=> Adenosyl cobinamide phosphate + ADP + Orthophosphate (R06529, EC 6.3.1.10). Catalysed by cobalamin biosynthesis protein CobC: CJU94_01270; adenosylcobinamide-phosphate synthase: CJU94_10075, CJU94_01265.
5. Adenosyl cobinamide phosphate => Adenosine-GDP-cobinamide. Adenosyl cobinamide phosphate + GTP <=> Adenosine-GDP-cobinamide + Diphosphate (R05222, EC 2.7.7.62). Catalysed by adenosylcobinamide kinase / adenosylcobinamide-phosphate guanylyltransferase: CJU94_01260.
6. New starting compound: Dimethylbenzimidazole => N1-(5-Phospho-alpha-D-ribosyl)-5,6-dimethylbenzimidazole. Nicotinate D-ribonucleotide + Dimethylbenzimidazole <=> Nicotinate + N1-(5-Phospho-alpha-D-ribosyl)-5,6-dimethylbenzimidazole + H+ (R04148, EC 2.4.2.21). Catalysed by nicotinate-nucleotide--dimethylbenzimidazole phosphoribosyltransferase: cobT (CJU94_01290).
7. N1-(5-Phospho-alpha-D-ribosyl)-5,6-dimethylbenzimidazole => alpha-Ribazole. N1-(5-Phospho-alpha-D-ribosyl)-5,6-dimethylbenzimidazole + H2O <=> alpha-Ribazole + Orthophosphate (R04594, EC 3.1.3.73). Catalysed by alpha-ribazole phosphatase: cobC (CJU94_01280).
8. Adenosine-GDP-cobinamide + alpha-Ribazole => Cobamide coenzyme. Cobamide coenzyme + GMP <=> Adenosine-GDP-cobinamide + alpha-Ribazole (R05223, EC 2.7.8.26). Catalysed by adenosylcobinamide-GDP ribazoletransferase: CJU94_01285.

Cobalamin biosynthesis, anaerobic, uroporphyrinogen III => sirohydrochlorin => cobyrinate a,c-diamide (module M00924, partly present)
1. Uroporphyrinogen III => Precorrin 2. 2 S-Adenosyl-L-methionine + Uroporphyrinogen III <=> 2 S-Adenosyl-L-homocysteine + Precorrin 2 (R03194, EC 2.1.1.107). Catalysed by uroporphyrin-III C-methyltransferase: cobA (CJU94_21285), cobA (CJU94_15085), cobA (CJU94_01390); uroporphyrinogen III methyltransferase / synthase: CJU94_00845.
2. Precorrin 2 => Sirohydrochlorin. Reaction R03947. No gene is listed for this step.
3. Sirohydrochlorin => Cobalt-sirohydrochlorin. Sirohydrochlorin + Cobalt ion <=> Cobalt-sirohydrochlorin + 2 H+ (R05807, EC 4.99.1.3). Catalysed by sirohydrochlorin cobaltochelatase: CJU94_01380.
4. Cobalt-sirohydrochlorin => Cobalt-factor III. Cobalt-sirohydrochlorin + S-Adenosyl-L-methionine <=> Cobalt-factor III + S-Adenosyl-L-homocysteine (R05808, EC 2.1.1.151). Catalysed by precorrin-2/cobalt-factor-2 C20-methyltransferase: CJU94_22975.
5. Cobalt-factor III => Cobalt-precorrin 4. S-Adenosyl-L-methionine + Cobalt-factor III + Reduced acceptor <=> S-Adenosyl-L-homocysteine + Cobalt-precorrin 4 + Acceptor (R11580, EC 2.1.1.272). Catalysed by cobalt-precorrin 5A hydrolase / cobalt-factor III methyltransferase / precorrin-3B C17-methyltransferase: cobJ (CJU94_22980).
6. Cobalt-precorrin 4 => Cobalt-precorrin 5A. Cobalt-precorrin 4 + S-Adenosyl-L-methionine <=> Cobalt-precorrin 5A + S-Adenosyl-L-homocysteine (R05810, EC 2.1.1.271). Catalysed by precorrin-4/cobalt-precorrin-4 C11-methyltransferase: cobM (CJU94_22945).
7. Cobalt-precorrin 5A => Cobalt-precorrin 5B. Cobalt-precorrin 5A + H2O <=> Cobalt-precorrin 5B + Acetaldehyde (R07772, EC 3.7.1.12). Catalysed by cobalt-precorrin 5A hydrolase: CJU94_21280; cobalt-precorrin 5A hydrolase / cobalt-factor III methyltransferase / precorrin-3B C17-methyltransferase: cobJ.
8. Cobalt-precorrin 5B => Cobalt-precorrin 6. Cobalt-precorrin 5B + S-Adenosyl-L-methionine <=> Cobalt-precorrin 6 + S-Adenosyl-L-homocysteine (R07773, EC 2.1.1.195). Catalysed by cobalt-precorrin-5B (C1)-methyltransferase: CJU94_22955.
9. Cobalt-precorrin 6 => Cobalt-dihydro-precorrin 6. Cobalt-precorrin 6 + NADH + H+ <=> Cobalt-dihydro-precorrin 6 + NAD+ (R05812, EC 1.3.1.106). Catalysed by precorrin-6A/cobalt-precorrin-6A reductase: CJU94_22950.
10. Cobalt-dihydro-precorrin 6 => Cobalt-precorrin 7. Cobalt-dihydro-precorrin 6 + S-Adenosyl-L-methionine <=> Cobalt-precorrin 7 + S-Adenosyl-L-homocysteine + CO2 (R07774, EC 2.1.1.196). Catalysed by precorrin-6B C5,15-methyltransferase / cobalt-precorrin-6B C5,C15-methyltransferase: CJU94_22960.
11. Cobalt-precorrin 7 => Cobalt-precorrin 8. Cobalt-precorrin 7 + S-Adenosyl-L-methionine <=> Cobalt-precorrin 8 + S-Adenosyl-L-homocysteine (R07775, EC 2.1.1.289). Catalysed by precorrin-6B C5,15-methyltransferase / cobalt-precorrin-6B C5,C15-methyltransferase: CJU94_22960.
12. Cobalt-precorrin 8 <=> Cobyrinate (R05814, EC 5.4.99.60). Catalysed by precorrin-8X/cobalt-precorrin-8 methylmutase: CJU94_22970.
13. Cobyrinate => Cob(II)yrinate a,c diamide. Cobyrinate + 2 L-Glutamine + 2 ATP + 2 H2O <=> Cob(II)yrinate a,c diamide + 2 L-Glutamate + 2 ADP + 2 Orthophosphate (R05815, EC 6.3.5.11). Catalysed by cobyrinic acid a,c-diamide synthase: CJU94_21270.

Cobalamin biosynthesis, aerobic, uroporphyrinogen III => precorrin 2 => cobyrinate a,c-diamide (module M00925, partly present)
1. Uroporphyrinogen III => Precorrin 2. Reaction R03194 (cobA, CJU94_00845), as in step 1 of module M00924.
2. Precorrin 2 => Precorrin 3A. S-Adenosyl-L-methionine + Precorrin 2 <=> S-Adenosyl-L-homocysteine + Precorrin 3A + H+ (R03948, EC 2.1.1.130). Catalysed by precorrin-2/cobalt-factor-2 C20-methyltransferase: CJU94_22975.
3. Precorrin 3A => Precorrin 3B. Precorrin 3A + Oxygen + NADH + H+ <=> Precorrin 3B + NAD+ + H2O (R05217, EC 1.14.13.83). Catalysed by precorrin-3B synthase: cobG (CJU94_22965).
4. Precorrin 3B => Precorrin 4. S-Adenosyl-L-methionine + Precorrin 3B <=> S-Adenosyl-L-homocysteine + Precorrin 4 (R05180, EC 2.1.1.131). Catalysed by cobalt-precorrin 5A hydrolase / cobalt-factor III methyltransferase / precorrin-3B C17-methyltransferase: cobJ.
5. Precorrin 4 => Precorrin 5. S-Adenosyl-L-methionine + Precorrin 4 <=> S-Adenosyl-L-homocysteine + Precorrin 5 (R05181, EC 2.1.1.133). Catalysed by precorrin-4/cobalt-precorrin-4 C11-methyltransferase: cobM.
6. Precorrin 5 => Precorrin 6X. Reaction R05219. No gene is listed for this step.
7. Precorrin 6X => Precorrin 6Y. Precorrin 6Y + NADP+ <=> Precorrin 6X + NADPH + H+ (R05150, EC 1.3.1.54). Catalysed by precorrin-6A/cobalt-precorrin-6A reductase: CJU94_22950.
8. Precorrin 6Y => Precorrin 8X. 2 S-Adenosyl-L-methionine + Precorrin 6Y <=> 2 S-Adenosyl-L-homocysteine + Precorrin 8X + CO2 (R05149, EC 2.1.1.132). Catalysed by precorrin-6B C5,15-methyltransferase / cobalt-precorrin-6B C5,C15-methyltransferase: CJU94_22960.
9. Precorrin 8X <=> Hydrogenobyrinate (R05177, EC 5.4.99.61). Catalysed by precorrin-8X/cobalt-precorrin-8 methylmutase: CJU94_22970.
10. Hydrogenobyrinate => Hydrogenobyrinate a,c diamide. Hydrogenobyrinate + 2 L-Glutamine + 2 ATP + 2 H2O <=> Hydrogenobyrinate a,c diamide + 2 Orthophosphate + 2 L-Glutamate + 2 ADP (R05224, EC 6.3.5.9). Catalysed by cobyrinic acid a,c-diamide synthase: CJU94_21270.
11. Hydrogenobyrinate a,c diamide => Cob(II)yrinate a,c diamide. Hydrogenobyrinate a,c diamide + Cobalt ion + ATP + H2O <=> Cob(II)yrinate a,c diamide + Orthophosphate + ADP + H+ (R05227, EC 6.6.1.2). Catalysed by cobaltochelatase CobN: CJU94_21295; cobaltochelatase CobS: CJU94_25870, CJU94_22665, CJU94_36995; cobaltochelatase CobT: CJU94_25865.

Further reactions
  Coproporphyrin III => Fe-coproporphyrin III. Fe-coproporphyrin III + 2 H+ <=> Coproporphyrin III + Fe2+ (R11329, EC 4.99.1.9). Catalysed by protoporphyrin/coproporphyrin ferrochelatase: CJU94_02575.
  Cob(I)yrinate a,c diamide => Adenosyl cobyrinate a,c diamide. Cob(I)yrinate a,c diamide + ATP <=> Adenosyl cobyrinate a,c diamide + Triphosphate (R05220, EC 2.5.1.17). Catalysed by cob(I)alamin adenosyltransferase: CJU94_02630; cob(I)alamin adenosyltransferase: cobO.
  Uroporphyrinogen I => Coproporphyrinogen I. Uroporphyrinogen I <=> Coproporphyrinogen I + 4 CO2 (R04972, EC 4.1.1.37). Catalysed by uroporphyrinogen decarboxylase: CJU94_05740.
  Protoporphyrin => Magnesium protoporphyrin. ATP + Protoporphyrin + Magnesium cation + H2O <=> ADP + Orthophosphate + Magnesium protoporphyrin + 2 H+ (R03877, EC 6.6.1.1). Catalysed by magnesium chelatase subunit I: CJU94_21300.
  Fe2+ => Fe3+. Oxygen + 4 Fe2+ + 4 H+ <=> 4 Fe3+ + 2 H2O (R00078, EC 1.16.3.1). Catalysed by bacterioferritin: bfr (CJU94_18160), CJU94_11565.
  Heme => Heme O. Heme + H2O + trans,trans-Farnesyl diphosphate <=> Heme O + Diphosphate (R07411, EC 2.5.1.141). Catalysed by heme o synthase: CJU94_03795.
  Heme O => Heme A. Heme O + H2O + 2 Acceptor <=> Heme A + 2 Reduced acceptor (R07412, EC 1.17.99.9). Catalysed by heme a synthase: CJU94_03800.
  Heme => Biliverdin-IX-delta + Fe2+. Heme + 3 Reduced acceptor + 3 Oxygen <=> Biliverdin-IX-delta + CO + Fe2+ + 3 Acceptor + 3 H2O (R11816, EC 1.14.99.58). Catalysed by heme oxygenase (biliverdin-IX-beta and delta-forming): CJU94_04550.
  Heme => Biliverdin-IX-beta + Fe2+. Heme + 3 Reduced acceptor + 3 Oxygen <=> Biliverdin-IX-beta + CO + Fe2+ + 3 Acceptor + 3 H2O (R11817, EC 1.14.99.58). Catalysed by heme oxygenase (biliverdin-IX-beta and delta-forming): CJU94_04550.
  Cob(I)alamin => Cobamide coenzyme. ATP + Cob(I)alamin <=> Triphosphate + Cobamide coenzyme (R01492, EC 2.5.1.17). Catalysed by cob(I)alamin adenosyltransferase: CJU94_02630; cob(I)alamin adenosyltransferase: cobO.
  Cobinamide => Adenosyl cobinamide. ATP + Cobinamide <=> Triphosphate + Adenosyl cobinamide (R07268, EC 2.5.1.17). Catalysed by cob(I)alamin adenosyltransferase: CJU94_02630; cob(I)alamin adenosyltransferase: cobO.

Modules complete in this genome
  Heme biosynthesis, plants and bacteria, glutamate => heme (M00121)
  Cobalamin biosynthesis, cobyrinate a,c-diamide => cobalamin (M00122)
